Carbohydrate-active enzymes of one genome, by CAZy family (locus or protein name [GenBank protein]).
Glycoside Hydrolases (GH) in 48 proteins; GlycosylTransferases (GT) in 69 proteins; Carbohydrate Esterases (CE) in 4 proteins; Auxiliary Activitys (AA) in 2 proteins; Carbohydrate-Binding Modules (CBM) in 15 proteins

GH3
  EGY31_00860 [AYZ61942.1]
  EGY31_32620 [AYZ67768.1]
GH8
  EGY31_33900 [AYZ67973.1]
GH13
  EGY31_00720 (TreS) [AYZ61916.1]
  EGY31_00725 [AYZ61917.1]
  EGY31_00695 (TreY) [AYZ61911.1]
GH15
  EGY31_22005 [AYZ65917.1]
  EGY31_09335 [AYZ63399.1]
  EGY31_00680 [AYZ61908.1]
GH18
  EGY31_10715 [AYZ64387.1]
  EGY31_18310 [AYZ65281.1]
GH18+CBM12
  EGY31_03120 [AYZ64228.1]
GH18+CBM5+CBM5
  EGY31_17900 [AYZ65209.1]
GH20
  EGY31_24615 [AYZ66379.1]
GH23
  EGY31_25900 [AYZ66602.1]
  EGY31_06805 [AYZ62982.1]
  EGY31_06585 [AYZ62943.1]
  EGY31_31555 [AYZ67593.1]
  EGY31_21135 [AYZ68235.1]
GH23+CBM50+CBM50
  EGY31_33365 [AYZ67888.1]
GH24
  EGY31_04875 [AYZ62643.1]
  EGY31_03560 [AYZ62418.1]
  EGY31_34960 [AYZ68160.1]
GH31
  EGY31_02385 [AYZ62211.1]
GH32
  EGY31_01220 [AYZ62007.1]
GH37
  EGY31_04680 (TreA) [AYZ62607.1]
GH68
  EGY31_01225 [AYZ62008.1]
GH73
  EGY31_25695 (FlgJ) [AYZ66566.1]
GH77
  EGY31_00700 (MalQ) [AYZ61912.1]
GH102
  EGY31_29465 [AYZ67229.1]
GH103
  EGY31_32175 (MltB) [AYZ67693.1]
GH166
  EGY31_21030 [AYZ65754.1]
GH171
  EGY31_14590 [AYZ64580.1]
GH176
  EGY31_05220 [AYZ64269.1]
GHnc
  EGY31_27135 [AYZ66819.1]
  EGY31_04575 [AYZ62590.1]
  EGY31_11695 [AYZ63812.1]
  EGY31_33770 [AYZ67952.1]
  EGY31_21015 [AYZ65751.1]
  EGY31_03160 [AYZ62347.1]
  EGY31_24885 [AYZ66431.1]
  EGY31_19275 (MltG) [AYZ65460.1]
GT1
  EGY31_11595 [AYZ63794.1]
  EGY31_05910 [AYZ62821.1]
GT2
  EGY31_24235 [AYZ66309.1]
  EGY31_00165 (PgaC) [AYZ61818.1]
  EGY31_31255 [AYZ67542.1]
  EGY31_16525 [AYZ64907.1]
  EGY31_31280 [AYZ67546.1]
  EGY31_08365 [AYZ63240.1]
  EGY31_13460 [AYZ64447.1]
  EGY31_12400 [AYZ63922.1]
  EGY31_11860 [AYZ63834.1]
  EGY31_31275 [AYZ67545.1]
  EGY31_28965 [AYZ67143.1]
  EGY31_33525 [AYZ67915.1]
  EGY31_19100 [AYZ65428.1]
  EGY31_12325 [AYZ63910.1]
  EGY31_21915 [AYZ65903.1]
  EGY31_21920 [AYZ65904.1]
  EGY31_05900 [AYZ62819.1]
  EGY31_31325 [AYZ67553.1]
  EGY31_31290 [AYZ68382.1]
  EGY31_33925 [AYZ68441.1]
GT4
  EGY31_32735 [AYZ67786.1]
  EGY31_12345 [AYZ63913.1]
  EGY31_12340 [AYZ63912.1]
  EGY31_27890 [AYZ66957.1]
  EGY31_31320 [AYZ67552.1]
  EGY31_21720 [AYZ65867.1]
  EGY31_19235 [AYZ68200.1]
  EGY31_21045 [AYZ68230.1]
GT4+GT4
  EGY31_13150 [AYZ64436.1]
GT9
  EGY31_31340 (WaaC) [AYZ67556.1]
  EGY31_23490 (WaaF) [AYZ66174.1]
  EGY31_31765 (WaaC) [AYZ67628.1]
  EGY31_00590 [AYZ61893.1]
  EGY31_21930 [AYZ65906.1]
GT17
  EGY31_28960 [AYZ67142.1]
GT19
  EGY31_19830 [AYZ65549.1]
GT20
  EGY31_22265 (OtsA) [AYZ65962.1]
  EGY31_32725 (OtsA) [AYZ67784.1]
  EGY31_01845 (OtsA) [AYZ62120.1]
GT21
  EGY31_32785 [AYZ67796.1]
GT25
  EGY31_16700 [AYZ64932.1]
GT28
  EGY31_05950 [AYZ62828.1]
  EGY31_29600 (MurG) [AYZ67249.1]
GT30
  EGY31_31350 [AYZ67558.1]
GT41
  EGY31_27815 [AYZ66943.1]
  EGY31_27830 [AYZ66946.1]
  EGY31_27840 [AYZ66948.1]
  EGY31_27835 [AYZ66947.1]
GT51
  EGY31_07015 [AYZ63017.1]
  EGY31_19575 [AYZ65504.1]
  EGY31_02955 (PbpC) [AYZ62312.1]
  EGY31_06285 (PbpC) [AYZ62887.1]
  EGY31_01630 [AYZ64196.1]
  EGY31_29890 (MtgA) [AYZ67302.1]
  EGY31_28635 [AYZ67085.1]
  EGY31_07800 [AYZ64319.1]
GT60
  EGY31_26290 [AYZ66672.1]
GT83
  EGY31_19085 [AYZ65425.1]
GT104
  EGY31_32635 (EarP) [AYZ67771.1]
GT119
  EGY31_29595 (FtsW) [AYZ67248.1]
  EGY31_26460 (RodA) [AYZ66702.1]
GT121
  EGY31_28955 [AYZ67141.1]
  EGY31_21925 [AYZ65905.1]
GTnc
  EGY31_12330 [AYZ63911.1]
  EGY31_28950 [AYZ68349.1]
GTnc+GT4
  EGY31_27785 [AYZ66939.1]
CE4
  EGY31_19660 (PuuE) [AYZ65519.1]
CE4+GH153
  EGY31_00170 (PgaB) [AYZ61819.1]
CE9
  EGY31_24635 (NagA) [AYZ66383.1]
CE11
  EGY31_29640 [AYZ67256.1]
AA10
  EGY31_01550 [AYZ62067.1]
AA10+CBM12
  EGY31_03115 [AYZ64227.1]
CBM5+GH18
  EGY31_14290 [AYZ64533.1]
CBM32
  EGY31_05865 [AYZ62812.1]
CBM48+GH13
  EGY31_00715 (GlgB) [AYZ61915.1]
  EGY31_00705 (TreZ) [AYZ61913.1]
  EGY31_00710 (GlgX) [AYZ61914.1]
CBM50
  EGY31_12805 [AYZ63993.1]
  EGY31_03210 [AYZ64229.1]
  EGY31_33630 [AYZ67931.1]
  EGY31_18935 [AYZ65396.1]
  EGY31_19210 (LysM) [AYZ65448.1]
CBM50+GH24
  EGY31_31700 [AYZ67617.1]

Together, these records describe Burkholderia multivorans FDAARGOS_496.